RNA processing > pre-mRNA splicing > U2-type-intron-specific major spliceosome > U2 small nuclear ribonucleoprotein particle (snRNP) > pre-mRNA splicing factor (SPF31)
Triticum aestivum, MapMan bin assignment (PLAZA 5.0)

Identifier: 16.2.1.2.7
Parent bin: RNA processing > pre-mRNA splicing > U2-type-intron-specific major spliceosome > U2 small nuclear ribonucleoprotein particle (snRNP)

Genes assigned to this bin (3):
- LOC123085348 (J domain-containing protein spf31)
- LOC123092694 (J domain-containing protein spf31)
- LOC123097994 (J domain-containing protein spf31)
